Oxidative phosphorylation in Pigmentiphaga kullae

Class: Energy metabolism. Proteins placed by automatic annotation (unreviewed entries).

Member: cytochrome-c oxidase (EC 7.1.1.9). Genes: EV675_0350 (A0A4Q7NHJ9), EV675_0822 (A0A4Q7NIQ9)
  4 Fe(II)-[cytochrome c] + O2 + 8 H(+)(in) = 4 Fe(III)-[cytochrome c] + 2 H2O + 4 H(+)(out) [RHEA:11436]
Other members. Genes: EV675_0819 (A0A4Q7NJV6), EV675_3108 (A0A4V2F2Y4)
